# Terpenoid backbone biosynthesis - Bacillus smithii
KEGG pathway bsm00900
Organism: Bacillus smithii (Prokaryotes > Bacteria > Bacilli > Bacillus)
Genes are placed on KEGG's reference pathway by orthology. The organism may not use every step.
Class: Metabolism > Metabolism of terpenoids and polyketides

C5 isoprenoid biosynthesis, non-mevalonate pathway (module M00096, partly present)
1. D-Glyceraldehyde 3-phosphate + Pyruvate <=> 1-Deoxy-D-xylulose 5-phosphate. Pyruvate + D-Glyceraldehyde 3-phosphate <=> 1-Deoxy-D-xylulose 5-phosphate + CO2 (R05636, EC 2.2.1.7). Catalysed by 1-deoxy-D-xylulose-5-phosphate synthase: BSM4216_2504.
2. 1-Deoxy-D-xylulose 5-phosphate => 2-C-Methyl-D-erythritol 4-phosphate. 2-C-Methyl-D-erythritol 4-phosphate + NADP+ <=> 1-Deoxy-D-xylulose 5-phosphate + NADPH + H+ (R05688, EC 1.1.1.267). Catalysed by 1-deoxy-D-xylulose-5-phosphate reductoisomerase: BSM4216_1616.
3. 2-C-Methyl-D-erythritol 4-phosphate => 4-(Cytidine 5'-diphospho)-2-C-methyl-D-erythritol. 2-C-Methyl-D-erythritol 4-phosphate + CTP <=> 4-(Cytidine 5'-diphospho)-2-C-methyl-D-erythritol + Diphosphate (R05633, EC 2.7.7.60). Catalysed by 2-C-methyl-D-erythritol 4-phosphate cytidylyltransferase: BSM4216_0112.
4. 4-(Cytidine 5'-diphospho)-2-C-methyl-D-erythritol => 2-Phospho-4-(cytidine 5'-diphospho)-2-C-methyl-D-erythritol. 4-(Cytidine 5'-diphospho)-2-C-methyl-D-erythritol + ATP <=> 2-Phospho-4-(cytidine 5'-diphospho)-2-C-methyl-D-erythritol + ADP (R05634, EC 2.7.1.148). Catalysed by 4-diphosphocytidyl-2-C-methyl-D-erythritol kinase: BSM4216_0053.
5. 2-Phospho-4-(cytidine 5'-diphospho)-2-C-methyl-D-erythritol => 2-C-Methyl-D-erythritol 2,4-cyclodiphosphate. 2-Phospho-4-(cytidine 5'-diphospho)-2-C-methyl-D-erythritol <=> 2-C-Methyl-D-erythritol 2,4-cyclodiphosphate + CMP (R05637, EC 4.6.1.12). Catalysed by 2-C-methyl-D-erythritol 2,4-cyclodiphosphate synthase: BSM4216_0113.
6. 2-C-Methyl-D-erythritol 2,4-cyclodiphosphate => 1-Hydroxy-2-methyl-2-butenyl 4-diphosphate. 2-C-Methyl-D-erythritol 2,4-cyclodiphosphate + 2 Reduced ferredoxin <=> 1-Hydroxy-2-methyl-2-butenyl 4-diphosphate + H2O + 2 Oxidized ferredoxin (R08689, EC 1.17.7.1). Catalysed by (E)-4-hydroxy-3-methylbut-2-enyl-diphosphate synthase: BSM4216_2585. Alternatively: 1-Hydroxy-2-methyl-2-butenyl 4-diphosphate + H2O + Oxidized flavodoxin <=> 2-C-Methyl-D-erythritol 2,4-cyclodiphosphate + Reduced flavodoxin (R10859, EC 1.17.7.3). Catalysed by (E)-4-hydroxy-3-methylbut-2-enyl-diphosphate synthase: BSM4216_2585.
7. 1-Hydroxy-2-methyl-2-butenyl 4-diphosphate => Isopentenyl diphosphate. 1-Hydroxy-2-methyl-2-butenyl 4-diphosphate + 2 Reduced ferredoxin + 2 H+ <=> Isopentenyl diphosphate + 2 Oxidized ferredoxin + H2O (R05884, EC 1.17.7.4). Catalysed by 4-hydroxy-3-methylbut-2-en-1-yl diphosphate reductase: BSM4216_2596.
8. Isopentenyl diphosphate <=> Dimethylallyl diphosphate. Reaction R01123. No gene is listed for this step.

C10-C20 isoprenoid biosynthesis, bacteria (module M00364, partly present)
1. Dimethylallyl diphosphate + Isopentenyl diphosphate => Geranyl diphosphate. Dimethylallyl diphosphate + Isopentenyl diphosphate <=> Diphosphate + Geranyl diphosphate (R01658, EC 2.5.1.1). Catalysed by geranylgeranyl diphosphate synthase, type II: BSM4216_2506.
2. Geranyl diphosphate + Isopentenyl diphosphate => trans,trans-Farnesyl diphosphate. Geranyl diphosphate + Isopentenyl diphosphate <=> Diphosphate + trans,trans-Farnesyl diphosphate (R02003, EC 2.5.1.10). Catalysed by geranylgeranyl diphosphate synthase, type II: BSM4216_2506.
3. trans,trans-Farnesyl diphosphate + Isopentenyl diphosphate => Geranylgeranyl diphosphate. trans,trans-Farnesyl diphosphate + Isopentenyl diphosphate <=> Diphosphate + Geranylgeranyl diphosphate (R02061, EC 2.5.1.29). Catalysed by geranylgeranyl diphosphate synthase, type II: BSM4216_2506.

Further reactions
  Acetyl-CoA <=> Acetoacetyl-CoA. 2 Acetyl-CoA <=> CoA + Acetoacetyl-CoA (R00238, EC 2.3.1.9). Catalysed by acetyl-CoA C-acetyltransferase: BSM4216_0389, BSM4216_2113, BSM4216_3706.
  1-Hydroxy-2-methyl-2-butenyl 4-diphosphate => Dimethylallyl diphosphate. Dimethylallyl diphosphate + 2 Oxidized ferredoxin + H2O <=> 1-Hydroxy-2-methyl-2-butenyl 4-diphosphate + 2 Reduced ferredoxin + 2 H+ (R08210, EC 1.17.7.4). Catalysed by 4-hydroxy-3-methylbut-2-en-1-yl diphosphate reductase: BSM4216_2596.
  trans,trans-Farnesyl diphosphate => di-trans,poly-cis-Undecaprenyl diphosphate. trans,trans-Farnesyl diphosphate + 8 Isopentenyl diphosphate <=> di-trans,poly-cis-Undecaprenyl diphosphate + 8 Diphosphate (R06447, EC 2.5.1.31). Catalysed by undecaprenyl diphosphate synthase: BSM4216_1614.
  trans,trans-Farnesyl diphosphate => all-trans-Heptaprenyl diphosphate. trans,trans-Farnesyl diphosphate + 4 Isopentenyl diphosphate <=> all-trans-Heptaprenyl diphosphate + 4 Diphosphate (R09247, EC 2.5.1.30). Catalysed by heptaprenyl diphosphate synthase component 1: BSM4216_2343; heptaprenyl diphosphate synthase component 2: BSM4216_2341.
